Fructose and mannose metabolism in Lactobacillus rhamnosus ERR1203919
Subsystem of AGORA2 Lactobacillus rhamnosus ERR1203919, a genome-scale metabolic model of Lactobacillus rhamnosus ERR1203919, version 2.01. It holds 12 reactions and 66 genes.
Reactions are grouped by the subsystem they have in other AGORA2 strains.

1. D-Fructose 1-Phosphate D-Glyceraldehyde-3-Phosphate-Lyase, EC 4.1.2.13
   D-Fructose 1-phosphate <-> Dihydroxyacetone phosphate + D-Glyceraldehyde  (cytoplasm)
   Genes: ERR1203919.contigs.RAST.CDS.660 or ERR1203919.contigs.RAST.CDS.2743 or ERR1203919.contigs.RAST.CDS.736 or ERR1203919.contigs.RAST.CDS.2816 or ERR1203919.contigs.RAST.CDS.2854 or ERR1203919.contigs.RAST.CDS.2877
   Rhea 30854; KEGG R02568; MetaNetX MNXR99460

2. Rhamnulose-1-phosphate aldolase, EC 4.1.2.19
   L-Rhamnulose 1-phosphate <-> Dihydroxyacetone phosphate + (S)-lactaldehyde  (cytoplasm)
   Genes: ERR1203919.contigs.RAST.CDS.896 or ERR1203919.contigs.RAST.CDS.230
   MetaNetX MNXR84117

3. Hexokinase (D-Fructose:ATP), EC 2.7.1.1, 2.7.1.4
   ATP + D-Fructose -> ADP + D-Fructose 6-phosphate + H+  (cytoplasm)
   KEGG R00867; MetaNetX MNXR100614

4. D-Fructose-6-phosphate D-erythrose-4-phosphate-lyase, EC 4.1.2.22
   D-Fructose 6-phosphate + phosphate -> Acetyl phosphate + D-Erythrose 4-phosphate + H2O  (cytoplasm)
   Genes: ERR1203919.contigs.RAST.CDS.672
   MetaNetX MNXR84793

5. mannitol-1-phosphate 5-dehydrogenase, EC 1.1.1.17
   D-Mannitol 1-phosphate + NAD+ <-> D-Fructose 6-phosphate + H+ + NADH  (cytoplasm)
   Genes: ERR1203919.contigs.RAST.CDS.1357
   MetaNetX MNXR83262

6. Mannose-6-Phosphate Isomerase, EC 5.3.1.8
   D-Mannose 6-phosphate <-> D-Fructose 6-phosphate  (cytoplasm)
   Genes: ERR1203919.contigs.RAST.CDS.2948
   KEGG R01819; MetaNetX MNXR101382

7. Mannose-1-Phosphate Guanylyltransferase (GDP), EC 2.7.7.22
   GDP + H+ + D-Mannose 1-phosphate -> GDP-alpha-D-mannose(2-) + phosphate  (cytoplasm)
   Rhea 12908; KEGG R00883; MetaNetX MNXR101376

8. Alpha-galactosidase (EC 3.2.1.22)
   H2O + mannotriose (beta-1,4) <-> D-Galactose + Melibiose  (cytoplasm)
   Genes: ERR1203919.contigs.RAST.CDS.1200 or ERR1203919.contigs.RAST.CDS.2763 or ERR1203919.contigs.RAST.CDS.258 or ERR1203919.contigs.RAST.CDS.1056 or ERR1203919.contigs.RAST.CDS.743 or ERR1203919.contigs.RAST.CDS.1773 or ERR1203919.contigs.RAST.CDS.1162 or ERR1203919.contigs.RAST.CDS.357 or ERR1203919.contigs.RAST.CDS.1396 or ERR1203919.contigs.RAST.CDS.1988 or ERR1203919.contigs.RAST.CDS.538 or ERR1203919.contigs.RAST.CDS.717 or ERR1203919.contigs.RAST.CDS.1774 or ERR1203919.contigs.RAST.CDS.81 or ERR1203919.contigs.RAST.CDS.2381 or ERR1203919.contigs.RAST.CDS.1889 or ERR1203919.contigs.RAST.CDS.1004 or ERR1203919.contigs.RAST.CDS.365 or ERR1203919.contigs.RAST.CDS.1093 or ERR1203919.contigs.RAST.CDS.1087 or ERR1203919.contigs.RAST.CDS.437 or ERR1203919.contigs.RAST.CDS.1554 or ERR1203919.contigs.RAST.CDS.2090 or ERR1203919.contigs.RAST.CDS.1956 or ERR1203919.contigs.RAST.CDS.590 or ERR1203919.contigs.RAST.CDS.1654 or ERR1203919.contigs.RAST.CDS.2093 or ERR1203919.contigs.RAST.CDS.2182 or ERR1203919.contigs.RAST.CDS.2648 or ERR1203919.contigs.RAST.CDS.2587 or ERR1203919.contigs.RAST.CDS.2120 or ERR1203919.contigs.RAST.CDS.708 or ERR1203919.contigs.RAST.CDS.1783 or ERR1203919.contigs.RAST.CDS.315 or ERR1203919.contigs.RAST.CDS.1395 or ERR1203919.contigs.RAST.CDS.2586 or ERR1203919.contigs.RAST.CDS.524 or ERR1203919.contigs.RAST.CDS.1586 or ERR1203919.contigs.RAST.CDS.1766 or ERR1203919.contigs.RAST.CDS.1736 or ERR1203919.contigs.RAST.CDS.2183 or ERR1203919.contigs.RAST.CDS.1209 or ERR1203919.contigs.RAST.CDS.2607 or ERR1203919.contigs.RAST.CDS.905 or ERR1203919.contigs.RAST.CDS.794 or ERR1203919.contigs.RAST.CDS.1580 or ERR1203919.contigs.RAST.CDS.1823 or ERR1203919.contigs.RAST.CDS.1593 or ERR1203919.contigs.RAST.CDS.41 or ERR1203919.contigs.RAST.CDS.993 or ERR1203919.contigs.RAST.CDS.2693
   MetaNetX MNXR79744

9. Phosphomannomutase, irreversible
   D-Mannose 1-phosphate -> D-Mannose 6-phosphate  (cytoplasm)
   Genes: ERR1203919.contigs.RAST.CDS.1744

10. L-rhamnose isomerase, EC 5.3.1.14
   L-Rhamnose <-> L-Rhamnulose  (cytoplasm)
   Genes: ERR1203919.contigs.RAST.CDS.231
   MetaNetX MNXR4630

11. rhamnulokinase, EC 2.7.1.5
   ATP + L-Rhamnulose -> ADP + H+ + L-Rhamnulose 1-phosphate  (cytoplasm)
   Genes: ERR1203919.contigs.RAST.CDS.233
   MetaNetX MNXR4631

12. L-sorbose 1-phosphate reductase, EC 1.1.1.-
   NADPH + L-Sorbose 1-phosphate <-> NADP+ + D-Sorbitol 6-phosphate  (cytoplasm)
   Genes: ERR1203919.contigs.RAST.CDS.2861
   MetaNetX MNXR59462